Riboflavin/FAD biosynthesis in Paracrocinitomix mangrovi GM2-3-6-6

Genome GCF_019740355.2 (Bacteroidota); 7 of 12 orthologous groups present.

- ribA, GTP cyclohydrolase II (COG0807; EC 3.5.4.25): K6119_RS18140 (WP_237828054.1, 374 aa)
- RibD1, Diaminohydroxyphosphoribosylaminopyrimidine deaminase (COG0117; EC 3.5.4.26): K6119_RS18640 (WP_221834767.1, 329 aa)
- RibD2, 5-amino-6-(5-phosphoribosylamino)uracil reductase (COG1985; EC 1.1.1.193): K6119_RS18640 (WP_221834767.1, 329 aa)
- RibB, 3,4-dihydroxy-2-butanone 4-phosphate synthase (COG0108; EC 4.1.99.12): K6119_RS18140 (WP_237828054.1, 374 aa)
- RibE, 6,7-dimethyl-8-ribityllumazine synthase (COG0054; EC 2.5.1.78): K6119_RS18205 (WP_221834854.1, 165 aa)
- RibC, Riboflavin synthase (COG0307; EC 2.5.1.9): K6119_RS14010 (WP_221832693.1, 197 aa)
- RibF1, FAD synthase (COG0196; EC 2.7.7.2): K6119_RS08690 (WP_221838316.1, 315 aa)
Not found in this genome: gch3 (COG2429), ArfB (COG1402), RibCA (COG1731), RifK (COG1339), RibL (COG0615)
